MapMan bin: Protein biosynthesis > organelle machinery > mitochondrial ribosome > small ribosomal subunit proteome > component mtRPS17
Species: Olea europaea
Database: MapMan bin assignment (PLAZA 5.0)
Identifier: 17.7.1.2.15
Parent bin: Protein biosynthesis > organelle machinery > mitochondrial ribosome > small ribosomal subunit proteome

Genes assigned to this bin (2):
- Oeu036964.1
- Oeu008630.1
